# Pentose and glucuronate interconversions - Psychromicrobium lacuslunae
KEGG pathway ari00040
Organism: Psychromicrobium lacuslunae (Prokaryotes > Bacteria > Actinomycetota > Psychromicrobium)
The steps and any description are KEGG's general ones. This genome's genes are matched to them by orthology.
Class: Metabolism > Carbohydrate metabolism

Reactions
UDP-glucose <=> UDP-glucuronate. UDP-glucose + H2O + 2 NAD+ <=> UDP-glucuronate + 2 NADH + 2 H+ (R00286, EC 1.1.1.22). Catalysed by UDPglucose 6-dehydrogenase: UM93_03640.
Xylitol <=> D-Xylulose. Xylitol + NAD+ <=> D-Xylulose + NADH + H+ (R01896, EC 1.1.1.14). Catalysed by L-iditol 2-dehydrogenase: UM93_16435.
D-Xylulose <=> D-Xylulose 5-phosphate. ATP + D-Xylulose <=> ADP + D-Xylulose 5-phosphate (R01639, EC 2.7.1.17). Catalysed by xylulokinase: UM93_06280, UM93_13915.
D-Glucose 1-phosphate => UDP-glucose. UTP + D-Glucose 1-phosphate <=> Diphosphate + UDP-glucose (R00289, EC 2.7.7.9). Catalysed by UTP--glucose-1-phosphate uridylyltransferase: UM93_09130.
D-Glucuronate <=> D-Fructuronate (R01482, EC 5.3.1.12). Catalysed by glucuronate isomerase: UM93_15245.
D-Mannonate <=> 2-Dehydro-3-deoxy-D-gluconate. D-Mannonate <=> 2-Dehydro-3-deoxy-D-gluconate + H2O (R05606, EC 4.2.1.8). Catalysed by mannonate dehydratase: UM93_15255.
D-Galacturonate <=> D-Tagaturonate (R01983, EC 5.3.1.12). Catalysed by glucuronate isomerase: UM93_15245.
D-Ribulose 5-phosphate <=> D-Xylulose 5-phosphate (R01529, EC 5.1.3.1). Catalysed by ribulose-phosphate 3-epimerase: UM93_03495.
